TCA cycle, glyoxylate bypass in Saccharospirillum mangrovi HK-33

Genome GCF_003367315.1 (Gammaproteobacteria); 2 of 2 orthologous groups present.

- AceA, Isocitrate lyase (COG2224; EC 4.1.3.1): DW349_RS12435 (WP_108125015.1, 447 aa)
- AceB, Malate synthase (COG2225; EC 2.3.3.9): DW349_RS12425 (WP_108125017.1, 737 aa)
